CDP-diacylglycerol biosynthesis in Lentilactobacillus parafarraginis F0439

Class: Phospholipid metabolism. Proteins placed by automatic annotation (unreviewed entries).

Sub-pathway: CDP-diacylglycerol from sn-glycerol 3-phosphate
Step 3 of 3: phosphatidate cytidylyltransferase (EC 2.7.7.41). Genes: HMPREF9103_02732 (G9ZSL3)
  a 1,2-diacyl-sn-glycero-3-phosphate + CTP + H(+) = a CDP-1,2-diacyl-sn-glycerol + diphosphate [RHEA:16229]
